Tetrahydrofolate biosynthesis in Bartonella rochalimae ATCC BAA-1498

Class: Cofactor biosynthesis. Proteins placed by automatic annotation (unreviewed entries).

Sub-pathway: 7,8-dihydrofolate from 2-amino-4-hydroxy-6-hydroxymethyl-7,8-dihydropteridine diphosphate and 4-aminobenzoate
Step 2 of 2: tetrahydrofolate synthase (EC 6.3.2.17). Genes: O99_00716 (E6YJR1)
  (6S)-5,6,7,8-tetrahydrofolyl-(gamma-L-Glu)(n) + L-glutamate + ATP = (6S)-5,6,7,8-tetrahydrofolyl-(gamma-L-Glu)(n+1) + ADP + phosphate + H(+) [RHEA:10580]

Sub-pathway: 5,6,7,8-tetrahydrofolate from 7,8-dihydrofolate
Step 1 of 1: dihydrofolate reductase (EC 1.5.1.3). Genes: O99_00482 (E6YMI9)
  (6S)-5,6,7,8-tetrahydrofolate + NADP(+) = 7,8-dihydrofolate + NADPH + H(+) [RHEA:15009]
